Organism: Chelatococcus asaccharovorans. Proteins placed by automatic annotation (unreviewed entries).

Member: methylisocitrate lyase (EC 4.1.3.30). Genes: prpB (C7450_103485, A0A2V3UBS0)
  (2S,3R)-3-hydroxybutane-1,2,3-tricarboxylate = pyruvate + succinate [RHEA:16809]

Pathway: propanoate degradation (organic acid metabolism) in Chelatococcus asaccharovorans.
